Gluconeogenesis in Acinetobacter venetianus RAG-1 = CIP 110063

Class: Carbohydrate biosynthesis. Proteins placed by automatic annotation (unreviewed entries).

Member: phosphoenolpyruvate carboxykinase (GTP) (EC 4.1.1.32). Genes: pckG (F959_01186, N8YLX1)
  oxaloacetate + GTP = phosphoenolpyruvate + GDP + CO2 [RHEA:10388]
Member: pyruvate, water dikinase (EC 2.7.9.2). Genes: F959_01438 (N8YM42)
  pyruvate + ATP + H2O = phosphoenolpyruvate + AMP + phosphate + 2 H(+) [RHEA:11364]
Member: glucose-6-phosphate isomerase (EC 5.3.1.9). Genes: pgi (F959_03212, N8ZQ19)
  alpha-D-glucose 6-phosphate = beta-D-fructose 6-phosphate [RHEA:11816]
Member: triose-phosphate isomerase (EC 5.3.1.1). Genes: tpiA (F959_00146, N9A4P6)
  D-glyceraldehyde 3-phosphate = dihydroxyacetone phosphate [RHEA:18585]
